UMP biosynthesis via de novo pathway in Dolosigranulum pigrum ATCC 51524

Class: Pyrimidine metabolism. Proteins placed by automatic annotation (unreviewed entries).

Sub-pathway: (S)-dihydroorotate from bicarbonate
Step 2 of 3: aspartate carbamoyltransferase (EC 2.1.3.2). Genes: pyrB (HMPREF9703_01558, H3NG77)
  carbamoyl phosphate + L-aspartate = N-carbamoyl-L-aspartate + phosphate + H(+) [RHEA:20013]
Step 3 of 3: dihydroorotase (EC 3.5.2.3). Genes: pyrC (HMPREF9703_01557, H3NG76)
  (S)-dihydroorotate + H2O = N-carbamoyl-L-aspartate + H(+) [RHEA:24296]

Sub-pathway: UMP from orotate
Step 1 of 2: orotate phosphoribosyltransferase (EC 2.4.2.10). Genes: pyrE (HMPREF9703_01560, H3NG79)
  orotidine 5'-phosphate + diphosphate = orotate + 5-phospho-alpha-D-ribose 1-diphosphate [RHEA:10380]
Step 2 of 2: orotidine-5'-phosphate decarboxylase (EC 4.1.1.23). Genes: pyrF (HMPREF9703_01561, H3NG80)
  orotidine 5'-phosphate + H(+) = UMP + CO2 [RHEA:11596]

Not placed at a step:
Member: dihydroorotate oxidase (fumarate) (EC 1.3.98.1). Genes: pyrD (HMPREF9703_01556, H3NG75)
  (S)-dihydroorotate + fumarate = orotate + succinate [RHEA:30059]
  (S)-dihydroorotate + A = orotate + AH2 [RHEA:18073]
